Organism: Proteus myxofaciens ATCC 19692. Proteins placed by automatic annotation (unreviewed entries).

Sub-pathway: GMP from XMP (L-Gln route)
Step 1 of 1: GMP synthase (glutamine-hydrolyzing) (EC 6.3.5.2). Genes: guaA (M983_0364, A0A198GIZ3)
  XMP + L-glutamine + ATP + H2O = GMP + L-glutamate + AMP + diphosphate + 2 H(+) [RHEA:11680]

Pathway: GMP biosynthesis (purine metabolism) in Proteus myxofaciens ATCC 19692.
